Organism: Arabidopsis thaliana

Ligands in cell-cell communication lists:
- ARF2-A (ADP-ribosylation factor 2-A): listed by PlantPhoneDB; from orthologs
- ARFA1D: listed by PlantPhoneDB; from orthologs

Receptor: PLDP1